Pathway: Virion - Flavivirus and Alphavirus - Cercocebus atys (sooty mangabey)
KEGG pathway caty03264
Organism: Cercocebus atys (sooty mangabey) (Eukaryotes > Animals > Mammals > Primates)
Projected from a reference pathway through KEGG orthologs, so not all of it need apply to this organism.
Class: Genetic Information Processing > Information processing in viruses

## Genes
TYRO3 (105574203): tyrosine-protein kinase receptor TYRO3 isoform X1 [K05116; EC 2.7.10.1]
105589137: CD209 antigen-like protein 2 isoform X1 [K06563]
HAVCR1 (105581553): hepatitis A virus cellular receptor 1 [K20413]
MXRA8 (105572427): matrix remodeling-associated protein 8 [K24402]
